Pathway: Protein export - Bordetella flabilis
KEGG pathway bfz03060
Organism: Bordetella flabilis (Prokaryotes > Bacteria > Betaproteobacteria > Bordetella)
Projected from a reference pathway through KEGG orthologs, so not all of it need apply to this organism.
Class: Genetic Information Processing > Folding, sorting and degradation

Genes
* BAU07_25580: preprotein translocase subunit SecY [K03076]
* BAU07_25825: preprotein translocase subunit SecE [K03073]
* BAU07_07400: preprotein translocase subunit SecG [K03075]
* BAU07_21610: protein-export membrane protein SecD [K03072]
* BAU07_21615: protein-export membrane protein SecF [K03074]
* BAU07_21605: preprotein translocase subunit YajC [K03210]
* BAU07_26025: membrane protein insertase YidC [K03217]
* BAU07_06025: preprotein translocase subunit SecA [K03070; EC 7.4.2.8]
* BAU07_24180: protein-export chaperone SecB [K03071]
* BAU07_02155: signal recognition particle protein [K03106; EC 3.6.5.4]
* ffs (BAU07_20170): signal recognition particle sRNA small type [K01983]
* BAU07_02915: signal recognition particle-docking protein FtsY [K03110]
* BAU07_00655: preprotein translocase subunit TatA [K03116]
* BAU07_00650: twin arginine-targeting protein translocase TatB [K03117]
* BAU07_00645: twin arginine-targeting protein translocase TatC [K03118]
* BAU07_18200: signal peptidase I [K03100; EC 3.4.21.89]
* BAU07_10000: signal peptidase II [K03101; EC 3.4.23.36]
